# Nutrient uptake > metal homeostasis > iron > regulation

Organism: Helianthus annuus
Source: MapMan bin assignment (PLAZA 5.0)

Nutrient uptake > metal homeostasis > iron > regulation > iron-binding sensor (HRZ/BRUTUS) (3):
HanXRQChr08g0213501 HanXRQChr09g0271311 HanXRQChr11g0341021

Nutrient uptake > metal homeostasis > iron > regulation > signal transduction factor (PRI1) (11):
HanXRQChr03g0092041, HanXRQChr05g0130741, HanXRQChr08g0233941, HanXRQChr11g0333051, HanXRQChr13g0422161, HanXRQChr13g0422191, HanXRQChr13g0422251, HanXRQChr13g0422271, HanXRQChr16g0516351, HanXRQChr17g0551191, HanXRQChr17g0552431

Nutrient uptake > metal homeostasis > iron > regulation > IRT1-ubiquitin ligase (IDF1) (2):
HanXRQChr06g0178831, HanXRQChr09g0244321

Nutrient uptake > metal homeostasis > iron > regulation > iron homeostasis regulator (POPEYE) (3):
HanXRQChr05g0158091, HanXRQChr09g0265291, HanXRQChr17g0553701

Nutrient uptake > metal homeostasis > iron > regulation > iron uptake regulator (FIT) (5):
HanXRQChr01g0019641, HanXRQChr11g0346541, HanXRQChr11g0346551, HanXRQChr11g0346601, HanXRQChr11g0346631

Nutrient uptake > metal homeostasis > iron > regulation > bHLH-Ib-class iron/copper homeostasis regulator (7):
HanXRQChr10g0298711 HanXRQChr13g0399001 HanXRQChr10g0298681 HanXRQChr10g0298721 HanXRQChr13g0393541 HanXRQChr13g0393561 HanXRQChr10g0298701

Nutrient uptake > metal homeostasis > iron > regulation > bHLH-IVa-class iron homeostasis regulator (15):
- HanXRQChr11g0324081
- HanXRQChr07g0203821
- HanXRQChr14g0447591
- HanXRQChr07g0192771
- HanXRQChr03g0075891
- HanXRQChr07g0192751
- HanXRQChr10g0291281
- HanXRQChr07g0189031
- HanXRQChr08g0227161
- HanXRQChr11g0324091
- HanXRQChr14g0447571
- HanXRQChr16g0509371
- HanXRQChr11g0324061
- HanXRQChr11g0324101
- HanXRQChr07g0203801

Identifier: 25.4.2.1
Parent bin: Nutrient uptake > metal homeostasis > iron
Child terms with annotated genes: Nutrient uptake > metal homeostasis > iron > regulation > iron-binding sensor (HRZ/BRUTUS) (3); Nutrient uptake > metal homeostasis > iron > regulation > signal transduction factor (PRI1) (11); Nutrient uptake > metal homeostasis > iron > regulation > IRT1-ubiquitin ligase (IDF1) (2); Nutrient uptake > metal homeostasis > iron > regulation > iron homeostasis regulator (POPEYE) (3); Nutrient uptake > metal homeostasis > iron > regulation > iron uptake regulator (FIT) (5); Nutrient uptake > metal homeostasis > iron > regulation > bHLH-Ib-class iron/copper homeostasis regulator (7); Nutrient uptake > metal homeostasis > iron > regulation > bHLH-IVa-class iron homeostasis regulator (15)
